MapMan bin: RNA processing > pre-RNA splicing > U12-type-intron-specific minor spliceosome > U11/U12 small nuclear ribonucleoprotein particle (snRNP) > protein factor (U11/U12-65K)
Species: Spirodela polyrhiza
Database: MapMan bin assignment (MapMan store resource 545)
Identifier: 16.1.2.2.4
Parent bin: RNA processing > pre-RNA splicing > U12-type-intron-specific minor spliceosome > U11/U12 small nuclear ribonucleoprotein particle (snRNP)

Genes assigned to this bin (1):
- spipo13g0041100
